Phosphotransferase system (PTS) - Candidatus Blochmanniella chromaiodes
KEGG pathway bchr02060
Organism: Candidatus Blochmanniella chromaiodes (Prokaryotes > Bacteria > Enterobacteria > Blochmanniella)
Genes are placed on KEGG's reference pathway by orthology. The organism may not use every step.
Class: Environmental Information Processing > Membrane transport

The phosphoenolpyruvate (PEP)-dependent phosphotransferase system (PTS) is a major mechanism used by bacteria for uptake of carbohydrates, particularly hexoses, hexitols, and disaccharides, where the source of energy is from PEP. The PTS consists of two general components, enzyme I (EI) and histidine phosphocarrier protein (HPr), and of membrane-bound sugar specific permeases (enzymes II). Each enzyme II (EII) complex consists of one or two hydrophobic integral membrane domains (domains C and D) and two hydrophilic domains (domains A and B). EII complexes may exist as distinct proteins or as a single multidomain protein. The PTS catalyzes the uptake of carbohydrates and their conversion into their respective phosphoesters during transport. There are four successive phosphoryl transfers in the PTS. Initial autophosphorylation of EI, using PEP as a substrate, is followed by transfer of the phosphoryl group from EI to HPr. EIIA catalyzes the self-phosphoryl transfer from HPr after which the phosphoryl group is transferred to histidine or cysteine residues of EIIB. The sugar is transported through the membrane-bound EIIC and is phosphorylated by the appropriate sugar-specific EIIB.

## Interactions and regulation (reference wiring, genes placed by orthology)
* Key: -> activation, -| inhibition, => induced expression, =| repressed expression, --- binding, -+- dissociation, ..> indirect effect, -/- lost interaction, ... state change.
* ptsI -> ptsH (phosphorylation)
* ptsH -> the complex of manZ + manY + manX (phosphorylation)
* The complex of manZ + manY + manX is linked to D-Mannose 6-phosphate (relation type not given)
* D-Mannose is linked to the complex of manZ + manY + manX (relation type not given)

## Genes
* ptsI (BCHRO640_542): Phosphoenolpyruvate-protein phosphotransferase [K08483; EC 2.7.3.9]
* ptsH (BCHRO640_541): Phosphocarrier protein HPr [K02784]
* manX (BCHRO640_473): PTS system mannose-specific EIIAB component [K02794; EC 2.7.1.191]
* manY (BCHRO640_474): Mannose permease IIC component [K02795]
* manZ (BCHRO640_475): Mannose permease IID component [K02796]
